Pathway: Sphingolipid metabolism - Chamaea fasciata (wrentit)
KEGG pathway cfai00600
Organism: Chamaea fasciata (wrentit) (Eukaryotes > Animals > Birds > Passeriformes)
Derived from the reference map by orthology, which does not show that the pathway is active here.
Only part of this genome's gene assignments is listed here.
Class: Metabolism > Lipid metabolism

Sphingosine biosynthesis (module M00099, complete in this genome)
Step 1: Palmitoyl-CoA => 3-Dehydrosphinganine. Palmitoyl-CoA + L-Serine <=> 3-Dehydrosphinganine + CoA + CO2 (R01281, EC 2.3.1.50). Catalysed by serine palmitoyltransferase: SPTLC3 (136287576), SPTLC1 (136288460), SPTLC2 (136292623).
Step 2: 3-Dehydrosphinganine => Sphinganine. Sphinganine + NADP+ <=> 3-Dehydrosphinganine + NADPH + H+ (R02978, EC 1.1.1.102). Catalysed by 3-dehydrosphinganine reductase: KDSR (136291654).
Step 3: Sphinganine => Dihydroceramide. Acyl-CoA + Sphinganine <=> CoA + Dihydroceramide (R06517, EC 2.3.1.291, 2.3.1.297, 2.3.1.298, 2.3.1.299). Catalysed by sphingoid base N-stearoyltransferase: CERS1 (136305269); sphingoid base N-palmitoyltransferase: CERS6 (136293339), CERS5 (136303865); very-long-chain ceramide synthase: 136302212, CERS2 (136303239); very-long-chain ceramide synthase / ultra-long-chain ceramide synthase: CERS3 (136296756).
Step 4: Dihydroceramide => N-Acylsphingosine. Dihydroceramide + 2 Ferrocytochrome b5 + Oxygen + 2 H+ <=> N-Acylsphingosine + 2 Ferricytochrome b5 + 2 H2O (R06519, EC 1.14.19.17). Catalysed by sphingolipid 4-desaturase/C4-monooxygenase: DEGS1 (136286526), DEGS2 (136292712).
Step 5: N-Acylsphingosine => Sphingosine. N-Acylsphingosine + H2O <=> Fatty acid + Sphingosine (R01494, EC 3.5.1.23). Catalysed by alkaline ceramidase: ACER2 (136288064), ACER1 (136302082); acid ceramidase: ASAH1 (136291119); neutral ceramidase: 136294179.

Lactosylceramide biosynthesis (module M00066, complete in this genome)
Step 1: N-Acylsphingosine => Glucosylceramide. UDP-glucose + N-Acylsphingosine <=> UDP + Glucosylceramide (R01497, EC 2.4.1.80). Catalysed by ceramide glucosyltransferase: UGCG (136288376).
Step 2: Glucosylceramide => Lactosylceramide. Glucosylceramide + UDP-alpha-D-galactose <=> Lactosylceramide + UDP (R03354, EC 2.4.1.274). Catalysed by beta-1,4-galactosyltransferase 6: B4GALT6 (136288639); beta-1,4-galactosyltransferase 5: B4GALT5 (136298336).

Sphingosine degradation (module M00100, complete in this genome)
Step 1: Sphingosine => Sphingosine 1-phosphate. Sphingosine + ATP <=> Sphingosine 1-phosphate + ADP (R01926, EC 2.7.1.91). Catalysed by sphingosine kinase: SPHK1 (136299103).
Step 2: Sphingosine 1-phosphate => Ethanolamine phosphate. Sphingosine 1-phosphate <=> Ethanolamine phosphate + Hexadecenal (R06516, EC 4.1.2.27). Catalysed by sphinganine-1-phosphate aldolase: SGPL1 (136294271).

Sulfoglycolipids biosynthesis, ceramide/1-alkyl-2-acylglycerol => sulfatide/seminolipid (module M00067, complete in this genome)
Step 1: N-Acylsphingosine => Galactosylceramide. UDP-alpha-D-galactose + N-Acylsphingosine <=> UDP + Galactosylceramide (R01500, EC 2.4.1.47). Catalysed by ceramide galactosyltransferase: UGT8 (136290444), 136293694.
Step 2: Galactosylceramide => Sulfatide. 3'-Phosphoadenylyl sulfate + Galactosylceramide <=> Adenosine 3',5'-bisphosphate + Sulfatide (R04017, EC 2.8.2.11). Catalysed by galactosylceramide sulfotransferase: GAL3ST1 (136298882).
Step 3: New starting compound: 1-Alkyl-2-acylglycerol => Galactosyl-1-alkyl-2-acylglycerol. 1-Alkyl-2-acylglycerol + UDP-alpha-D-galactose <=> Galactosyl-1-alkyl-2-acylglycerol + UDP (R10804, EC 2.4.1.47). Catalysed by ceramide galactosyltransferase: UGT8, 136293694.
Step 4: Galactosyl-1-alkyl-2-acylglycerol => Seminolipid. 3'-Phosphoadenylyl sulfate + Galactosyl-1-alkyl-2-acylglycerol <=> Adenosine 3',5'-bisphosphate + Seminolipid (R10805, EC 2.8.2.11). Catalysed by galactosylceramide sulfotransferase: GAL3ST1.

Further reactions
- Dihydroceramide => Sphinganine. Dihydroceramide + H2O <=> Fatty acid + Sphinganine (R06518, EC 3.5.1.23). Catalysed by dihydroceramidase: ACER3 (136284996); acid ceramidase: ASAH1; neutral ceramidase: 136294179.
- Sphinganine => Sphinganine 1-phosphate. ATP + Sphinganine <=> ADP + Sphinganine 1-phosphate (R02976, EC 2.7.1.91). Catalysed by sphingosine kinase: SPHK1.
- Sphinganine 1-phosphate => Ethanolamine phosphate. Sphinganine 1-phosphate <=> Ethanolamine phosphate + Hexadecanal (R02464, EC 4.1.2.27). Catalysed by sphinganine-1-phosphate aldolase: SGPL1.
- Sphinganine 1-phosphate => Sphinganine. Sphinganine 1-phosphate + H2O <=> Sphinganine + Orthophosphate (R06520, EC 3.1.3.4). Catalysed by phospholipid phosphatase: PLPP1 (136288245), PLPP3 (136294792), PLPP2 (136302384); sphingosine-1-phosphate phosphatase 1: SGPP1 (136292789); sphingosine-1-phosphate phosphotase 2: SGPP2 (136294995).
- Phytoceramide => Phytosphingosine. Phytoceramide + H2O <=> Fatty acid + Phytosphingosine (R06528, EC 3.5.1.23). Catalysed by acid ceramidase: ASAH1; neutral ceramidase: 136294179.
- N-Acylsphingosine => Ceramide 1-phosphate. ATP + N-Acylsphingosine <=> ADP + Ceramide 1-phosphate (R01495, EC 2.7.1.138). Catalysed by ceramide kinase: CERK (136289292).
- Ceramide 1-phosphate => N-Acylsphingosine. Ceramide 1-phosphate + H2O <=> N-Acylsphingosine + Orthophosphate (R06522, EC 3.1.3.4). Catalysed by phospholipid phosphatase: PLPP1, PLPP3, PLPP2; sphingosine-1-phosphate phosphatase 1: SGPP1; sphingosine-1-phosphate phosphotase 2: SGPP2.
- Galactosylceramide => N-Acylsphingosine. Galactosylceramide + H2O <=> D-Galactose + N-Acylsphingosine (R03617, EC 3.2.1.46). Catalysed by galactosylceramidase: GALC (136292639).
- Sphingomyelin => N-Acylsphingosine. Sphingomyelin + H2O <=> N-Acylsphingosine + Choline phosphate (R02541, EC 3.1.4.12). Catalysed by sphingomyelin phosphodiesterase: SMPD1 (136285730); sphingomyelin phosphodiesterase 2: SMPD2 (136301011); sphingomyelin phosphodiesterase 3: SMPD3 (136295821); sphingomyelin phosphodiesterase 4: SMPD4 (136298923); ectonucleotide pyrophosphatase/phosphodiesterase family member 7: ENPP7 (136299308).
- N-Acylsphingosine <=> Sphingomyelin. N-Acylsphingosine + Phosphatidylcholine <=> Sphingomyelin + 1,2-Diacyl-sn-glycerol (R08969, EC 2.7.8.27). Catalysed by sphingomyelin synthase / ceramide phosphoethanolamine synthase / phosphatidylethanolamine phospholipase C: SGMS2 (136291308), SGMS1 (136294181).
- N-Acylsphingosine => Ceramide phosphoethanolamine. Phosphatidylethanolamine + N-Acylsphingosine <=> Ceramide phosphoethanolamine + 1,2-Diacyl-sn-glycerol (R13541, EC 2.7.8.48). Catalysed by sphingomyelin synthase / ceramide phosphoethanolamine synthase / phosphatidylethanolamine phospholipase C: SGMS2, SGMS1; ceramide phosphoethanolamine synthase / phosphatidylethanolamine phospholipase C: SAMD8 (136294061).
- Digalactosylceramide => Galactosylceramide. Digalactosylceramide + H2O <=> Galactosylceramide + D-Galactose (R04019, EC 3.2.1.22). Catalysed by alpha-galactosidase: GLA (136300273).
- Sulfatide => Galactosylceramide. Sulfatide + H2O <=> Galactosylceramide + Sulfate (R04856, EC 3.1.6.8). Catalysed by arylsulfatase A: ARSA (136289133).
- Digalactosylceramide => Digalactosylceramide sulfate. 3'-Phosphoadenylyl sulfate + Digalactosylceramide <=> Adenosine 3',5'-bisphosphate + Digalactosylceramide sulfate (R05105, EC 2.8.2.11). Catalysed by galactosylceramide sulfotransferase: GAL3ST1.
- Sphingosine => N-Acylsphingosine. Acyl-CoA + Sphingosine <=> CoA + N-Acylsphingosine (R01496, EC 2.3.1.291, 2.3.1.297, 2.3.1.298, 2.3.1.299). Catalysed by sphingoid base N-stearoyltransferase: CERS1; sphingoid base N-palmitoyltransferase: CERS6, CERS5; very-long-chain ceramide synthase: 136302212, CERS2; very-long-chain ceramide synthase / ultra-long-chain ceramide synthase: CERS3.
- Sphingosine => Psychosine. UDP-alpha-D-galactose + Sphingosine <=> UDP + Psychosine (R01928, EC 2.4.1.47). Catalysed by ceramide galactosyltransferase: UGT8, 136293694.
- Psychosine => Sphingosine. Psychosine + H2O <=> D-Galactose + Sphingosine (R13179, EC 3.2.1.46). Catalysed by galactosylceramidase: GALC.
- Glucosylceramide => N-Acylsphingosine. Glucosylceramide + H2O <=> D-Glucose + N-Acylsphingosine (R01498, EC 3.2.1.45). Catalysed by non-lysosomal glucosylceramidase: GBA2 (136288160).
- Lactosylceramide => Glucosylceramide. Lactosylceramide + H2O <=> Glucosylceramide + D-Galactose (R03355, EC 3.2.1.23). Catalysed by beta-galactosidase: GLB1 (136294950).
- Lactosylceramide => Lactosylceramide sulfate. 3'-Phosphoadenylyl sulfate + Lactosylceramide <=> Adenosine 3',5'-bisphosphate + Lactosylceramide sulfate (R12960, EC 2.8.2.11). Catalysed by galactosylceramide sulfotransferase: GAL3ST1.
- Lactosylceramide sulfate => Lactosylceramide. Lactosylceramide sulfate + H2O <=> Lactosylceramide + Sulfate (R12961, EC 3.1.6.8). Catalysed by arylsulfatase A: ARSA.
- Sphingosine 1-phosphate => Sphingosine. Sphingosine 1-phosphate + H2O <=> Sphingosine + Orthophosphate (R06521, EC 3.1.3.4). Catalysed by phospholipid phosphatase: PLPP1, PLPP3, PLPP2; sphingosine-1-phosphate phosphatase 1: SGPP1; sphingosine-1-phosphate phosphotase 2: SGPP2.
- GM4 => Galactosylceramide. Galactosylceramide + N-Acetylneuraminate <=> GM4 + H2O (R04018, EC 3.2.1.18). Catalysed by sialidase-2/3/4: NEU4 (136295304), NEU2 (136295505), NEU3 (136303429).
- alpha-D-Galactosyl-(1->4)-beta-D-galactosyl-(1->4)-beta-D-glucosyl-(1<->1)-ceramide => Lactosylceramide. alpha-D-Galactosyl-(1->4)-beta-D-galactosyl-(1->4)-beta-D-glucosyl-(1<->1)-ceramide + H2O <=> D-Galactose + Lactosylceramide (R03618, EC 3.2.1.22). Catalysed by alpha-galactosidase: GLA.
- D-Galactosyl-N-acetyl-D-galactosaminyl-(N-acetylneuraminyl)-D-galactosyl-D-glucosylceramide => N-Acetyl-D-galactosaminyl-(N-acetylneuraminyl)-D-galactosyl-D-glucosylceramide. D-Galactosyl-N-acetyl-D-galactosaminyl-(N-acetylneuraminyl)-D-galactosyl-D-glucosylceramide + H2O <=> N-Acetyl-D-galactosaminyl-(N-acetylneuraminyl)-D-galactosyl-D-glucosylceramide + D-Galactose (R04633, EC 3.2.1.23). Catalysed by beta-galactosidase: GLB1.
- GM3 => Lactosylceramide. Lactosylceramide + N-Acetylneuraminate <=> GM3 + H2O (R03491, EC 3.2.1.18). Catalysed by sialidase-2/3/4: NEU4, NEU2, NEU3.
- GA1 => GA2. GA1 + H2O <=> GA2 + D-Galactose (R05112, EC 3.2.1.23). Catalysed by beta-galactosidase: GLB1.
- D-Glucosylsphingosine => Sphingosine. D-Glucosylsphingosine + H2O <=> D-Glucose + Sphingosine (R13178, EC 3.2.1.45). Catalysed by non-lysosomal glucosylceramidase: GBA2.

Other genes on the map
- PSAP (136294263): saposin [K12382]
- GM2A (136297360): ganglioside GM2 activator [K12383]

Modules complete in this genome
- Lactosylceramide biosynthesis (M00066)
- Sphingosine biosynthesis (M00099)
- Sphingosine degradation (M00100)
- Sulfoglycolipids biosynthesis, ceramide/1-alkyl-2-acylglycerol => sulfatide/seminolipid (M00067)
- Ceramide biosynthesis (M00094)
